Nucleotide excision repair - Mesomycoplasma lagogenitalium
KEGG pathway mlag03420
Organism: Mesomycoplasma lagogenitalium (Prokaryotes > Bacteria > Mycoplasmatota > Mesomycoplasma)
Derived from the reference map by orthology, which does not show that the pathway is active here.
Only part of this genome's gene assignments is listed here.
Class: Genetic Information Processing > Replication and repair

Nucleotide excision repair (NER) is a mechanism to recognize and repair bulky DNA damage caused by compounds, environmental carcinogens, and exposure to UV-light. In humans hereditary defects in the NER pathway are linked to at least three diseases: xeroderma pigmentosum (XP), Cockayne syndrome (CS), and trichothiodystrophy (TTD). The repair of damaged DNA involves at least 30 polypeptides within two different sub-pathways of NER known as transcription-coupled repair (TCR-NER) and global genome repair (GGR-NER). TCR refers to the expedited repair of lesions located in the actively transcribed strand of genes by RNA polymerase II (RNAP II). In GGR-NER the first step of damage recognition involves XPC-hHR23B complex together with XPE complex (in prokaryotes, uvrAB complex). The following steps of GGR-NER and TCR-NER are similar.

## Genes
- ligA (QEG99_01320): DNA ligase (NAD+) [K01972; EC 6.5.1.2]
- QEG99_01615: UvrD-helicase domain-containing protein [K03657; EC 5.6.2.4]
- uvrA (QEG99_01060): excinuclease ABC subunit A [K03701]
- uvrB (QEG99_03990): excinuclease ABC subunit B [K03702]
